A KEGG organism pathway
Organism: Pseudidiomarina andamanensis (Prokaryotes > Bacteria > other Gammaproteobacteria > Pseudidiomarina)
Genes are placed on KEGG's reference pathway by orthology. The organism may not use every step.
Only part of this genome's gene assignments is listed here.

Reactions
* D-Glucose 1-phosphate => UDP-glucose. UTP + D-Glucose 1-phosphate <=> Diphosphate + UDP-glucose (R00289, EC 2.7.7.9). Catalysed by UTP--glucose-1-phosphate uridylyltransferase: galU (D3795_00390).

The pathway described above: Starch and sucrose metabolism - Pseudidiomarina andamanensis
KEGG pathway panm00500
Class: Metabolism > Carbohydrate metabolism
